Galactose metabolism in Actinacidiphila alni

Class: Carbohydrate metabolism. Proteins placed by automatic annotation (unreviewed entries).

Member: UDP-glucose--hexose-1-phosphate uridylyltransferase (EC 2.7.7.12). Genes: SAMN05216251_108118 (A0A1I2FYR6)
  alpha-D-galactose 1-phosphate + UDP-alpha-D-glucose = alpha-D-glucose 1-phosphate + UDP-alpha-D-galactose [RHEA:13989]
Member: UDP-glucose 4-epimerase (EC 5.1.3.2). Genes: SAMN05216251_108117 (A0A1I2FXR9), SAMN05216251_116137 (A0A1I2J6P3)
  UDP-alpha-D-glucose = UDP-alpha-D-galactose [RHEA:22168]
